Organism: Allosediminivita pacifica. Proteins placed by automatic annotation (unreviewed entries).

Member: preQ1 synthase (EC 1.7.1.13). Genes: queF (C8N44_10288, A0A2T6B7L7)
  7-aminomethyl-7-carbaguanine + 2 NADP(+) = 7-cyano-7-carbaguanine + 2 NADPH + 3 H(+) [RHEA:13409]
Member: tRNA-guanosine(34) preQ1 transglycosylase (EC 2.4.2.29). Genes: tgt (C8N44_11647, A0A2T6ARP9)
  7-aminomethyl-7-carbaguanine + guanosine(34) in tRNA = 7-aminomethyl-7-carbaguanosine(34) in tRNA + guanine [RHEA:24104]
Member: S-adenosylmethionine:tRNA ribosyltransferase-isomerase (EC 2.4.99.17). Genes: queA (C8N44_11873, A0A2T6AQM9)
  7-aminomethyl-7-carbaguanosine(34) in tRNA + S-adenosyl-L-methionine = epoxyqueuosine(34) in tRNA + adenine + L-methionine + 2 H(+) [RHEA:32155]
Member: epoxyqueuosine reductase (EC 1.17.99.6). Genes: queG (C8N44_10724, A0A2T6AZE5)
  epoxyqueuosine(34) in tRNA + AH2 = queuosine(34) in tRNA + A + H2O [RHEA:32159]

Pathway: tRNA-queuosine biosynthesis (trna modification) in Allosediminivita pacifica.
